Organism: Thermotoga maritima MSB8, genome GCF_000008545.1 (Thermotogota); 33 of 67 orthologous groups of one pathway present.

- DusA, tRNA-dihydrouridine synthase (COG0042; EC 1.3.1.91): TM_RS00455 (WP_004082642.1, 306 aa)
  (1) 5,6-dihydrouridine(20) in tRNA + NADP(+) = uridine(20) in tRNA + NADPH + H(+). (2) 5,6-dihydrouridine(20) in tRNA + NAD(+) = uridine(20) in tRNA + NADH + H(+)
- MiaA, tRNA A37 N6-isopentenylltransferase MiaA (COG0324; EC 2.5.1.75): TM_RS02705 (WP_004081395.1, 305 aa)
  adenosine(37) in tRNA + dimethylallyl diphosphate = N(6)-dimethylallyladenosine(37) in tRNA + diphosphate
- MiaB, tRNA A37 methylthiotransferase MiaB (COG0621; EC 2.8.4.3): TM_RS03345 (WP_004081141.1, 443 aa), TM_RS04250 (WP_004080813.1, 434 aa), TM_RS09465 (WP_004082413.1, 430 aa)
  N(6)-dimethylallyladenosine(37) in tRNA + (sulfur carrier)-SH + AH2 + 2 S-adenosyl-L-methionine = 2-methylsulfanyl-N(6)-dimethylallyladenosine(37) in tRNA + (sulfur carrier)-H + 5'-deoxyadenosine + L-methionine + A + S-adenosyl-L-homocysteine + 2 H(+)
- TsaB, tRNA A37 threonylcarbamoyladenosine modification protein TsaB (COG1214): TM_RS04475 (WP_004080725.1, 206 aa)
- TsaC, tRNA A37 threonylcarbamoyladenosine synthetase subunit TsaC/SUA5/YrdC (COG0009; EC 2.7.7.87): TM_RS04365 (WP_004080774.1, 335 aa)
  L-threonine + hydrogencarbonate + ATP = L-threonylcarbamoyladenylate + diphosphate + H2O
- TsaD, tRNA A37 threonylcarbamoyltransferase TsaD (COG0533; EC 2.3.1.234): TM_RS00705 (WP_004082750.1, 327 aa)
  L-threonylcarbamoyladenylate + adenosine(37) in tRNA = N(6)-L-threonylcarbamoyladenosine(37) in tRNA + AMP + H(+)
- TsaE, tRNA A37 threonylcarbamoyladenosine biosynthesis protein TsaE (COG0802): TM_RS08310 (WP_004082108.1, 161 aa)
- TrmB, tRNA G46 N7-methylase TrmB (COG0220; EC 2.1.1.33): TM_RS04730 (WP_004080637.1, 313 aa)
  guanosine(46) in tRNA + S-adenosyl-L-methionine = N(7)-methylguanosine(46) in tRNA + S-adenosyl-L-homocysteine
- TrmD, tRNA G37 N-methylase TrmD (COG0336; EC 2.1.1.228): TM_RS07965 (WP_004081985.1, 245 aa)
  guanosine(37) in tRNA + S-adenosyl-L-methionine = N(1)-methylguanosine(37) in tRNA + S-adenosyl-L-homocysteine + H(+)
- MnmA, tRNA U34 2-thiouridine synthase MnmA/TrmU, contains the PP-loop ATPase domain (COG0482; EC 2.8.1.13): TM_RS02675 (WP_004081405.1, 358 aa)
  S-sulfanyl-L-cysteinyl-[protein] + uridine(34) in tRNA + AH2 + ATP = 2-thiouridine(34) in tRNA + L-cysteinyl-[protein] + A + AMP + diphosphate + H(+)
- MnmE, tRNA U34 5-carboxymethylaminomethyl modifying GTPase MnmE/TrmE (COG0486): TM_RS01375 (WP_004082971.1, 450 aa)
- MnmG, tRNA U34 5-carboxymethylaminomethyl modifying enzyme MnmG/GidA (COG0445): TM_RS01355 (WP_004082967.1, 626 aa)
- PcnB, tRNA nucleotidyltransferase/poly(A) polymerase (COG0617; EC 2.7.7.72): TM_RS03655 (WP_004081021.1, 863 aa)
  a tRNA precursor + 2 CTP + ATP = a tRNA with a 3' CCA end + 3 diphosphate
- QueA, S-adenosylmethionine:tRNA-ribosyltransferase-isomerase (queuine synthetase) (COG0809; EC 2.4.99.17): TM_RS02955 (WP_004081288.1, 335 aa)
  7-aminomethyl-7-carbaguanosine(34) in tRNA + S-adenosyl-L-methionine = epoxyqueuosine(34) in tRNA + adenine + L-methionine + 2 H(+)
- QueD, 6-pyruvoyl-tetrahydropterin synthase (COG0720; EC 4.1.2.50): TM_RS00170 (WP_004082502.1, 120 aa)
  7,8-dihydroneopterin 3'-triphosphate + H2O = 6-carboxy-5,6,7,8-tetrahydropterin + triphosphate + acetaldehyde + 2 H(+)
- QueE, 7-carboxy-7-deazaguanine synthase NrdG/QueE (COG0602; EC:4.3.99.3): TM_RS01950 (WP_227738437.1, 181 aa)
  6-carboxy-5,6,7,8-tetrahydropterin + H(+) = 7-carboxy-7-carbaguanine + NH4(+)
- QueFC, NADPH-dependent 7-cyano-7-deazaguanine reductase QueF, C-terminal domain (COG0780; EC 1.7.1.13): TM_RS04050 (WP_004080885.1, 137 aa)
  7-aminomethyl-7-carbaguanine + 2 NADP(+) = 7-cyano-7-carbaguanine + 2 NADPH + 3 H(+)
- Gcd14, tRNA A58 N-methylase Trm61 (COG2519; EC 2.1.1.220): TM_RS03830 (WP_004080966.1, 262 aa)
  adenosine(58) in tRNA + S-adenosyl-L-methionine = N(1)-methyladenosine(58) in tRNA + S-adenosyl-L-homocysteine + H(+)
- SpoU, tRNA G18 (ribose-2'-O)-methylase SpoU (COG0566; EC 2.1.1.34): TM_RS08855 (WP_004082265.1, 242 aa)
  guanosine(18) in tRNA + S-adenosyl-L-methionine = 2'-O-methylguanosine(18) in tRNA + S-adenosyl-L-homocysteine + H(+)
- RluF, tRNA(Tyr)-35 pseudouridylate synthase RluF (COG1187): TM_RS01360 (WP_004082968.1, 239 aa)
- Tgt, Queuine/archaeosine tRNA-ribosyltransferase (COG0343; EC 2.4.2.29): TM_RS07925 (WP_233417793.1, 353 aa)
  7-aminomethyl-7-carbaguanine + guanosine(34) in tRNA = 7-aminomethyl-7-carbaguanosine(34) in tRNA + guanine
- TilS, tRNA(Ile)-lysidine synthase TilS/MesJ or tRNA-C32 2-thiocytidine synthase TtcA (COG0037; EC 6.3.4.19;EC 2.8.1.-): TM_RS01025 (WP_004082849.1, 304 aa), TM_RS02985 (WP_010865151.1, 414 aa)
  cytidine(34) in tRNA(Ile2) + L-lysine + ATP = lysidine(34) in tRNA(Ile2) + AMP + diphosphate + H(+)
- TmcAL, tRNA(Met) C34-N4-acetylcytidine synthase TmcAL (COG1323; EC 6.3.4.-): TM_RS07675 (WP_004081862.1, 418 aa)
- Trm4, tRNA-C34 or C48 C5-methylase Trm4/Trm9 (COG0144; EC:2.1.1.229;EC 2.1.1.-): TM_RS07670 (WP_004081860.1, 431 aa)
  5-(carboxymethyl)uridine(34) in tRNA + S-adenosyl-L-methionine = 5-(2-methoxy-2-oxoethyl)uridine(34) in tRNA + S-adenosyl-L-homocysteine
- TrmA, tRNA/tmRNA/rRNA uracil-C5-methylase, TrmA/RlmC/RlmD family (COG2265; EC 2.1.1.35;EC 2.1.1.189;EC 2.1.1.190): TM_RS05555 (WP_004080361.1, 439 aa)
  uridine(54) in tRNA + S-adenosyl-L-methionine = 5-methyluridine(54) in tRNA + S-adenosyl-L-homocysteine + H(+); uridine(747) in 23S rRNA + S-adenosyl-L-methionine = 5-methyluridine(747) in 23S rRNA + S-adenosyl-L-homocysteine + H(+); uridine(1939) in 23S rRNA + S-adenosyl-L-methionine = 5-methyluridine(1939) in 23S rRNA + S-adenosyl-L-homocysteine + H(+)
- TrmFO, Folate-dependent tRNA-U54 methylase TrmFO/GidA (COG1206; EC 2.1.1.74): TM_RS03760 (WP_004080992.1, 435 aa)
  (1) uridine(54) in tRNA + (6R)-5,10-methylene-5,6,7,8-tetrahydrofolate + NADH + H(+) = 5-methyluridine(54) in tRNA + (6S)-5,6,7,8-tetrahydrofolate + NAD(+). (2) uridine(54) in tRNA + (6R)-5,10-methylene-5,6,7,8-tetrahydrofolate + NADPH + H(+) = 5-methyluridine(54) in tRNA + (6S)-5,6,7,8-tetrahydrofolate + NADP(+)
- CmoM, tRNA-U34 5-carboxymethoxyuridine methylase CmoM (COG2227; EC:2.1.1.-): TM_RS03875 (WP_004080950.1, 1044 aa), TM_RS04795 (WP_010865221.1, 254 aa)
- TapT, tRNA-U47 aminocarboxypropyltransferase TapT (COG1187; EC:2.5.1.25): TM_RS01360 (WP_004082968.1, 239 aa)
  a uridine in tRNA + S-adenosyl-L-methionine = a 3-[(3S)-3-amino-3-carboxypropyl]uridine in tRNA + S-methyl-5'-thioadenosine + H(+)
- TrmN6, tRNA1(Val) A37 N6-methylase TrmN6 (COG4123; EC 2.1.1.223): TM_RS02700 (WP_004081397.1, 254 aa), TM_RS03535 (WP_004081068.1, 216 aa)
  adenosine(37) in tRNA1(Val) + S-adenosyl-L-methionine = N(6)-methyladenosine(37) in tRNA1(Val) + S-adenosyl-L-homocysteine + H(+)
- TrmO, tRNA (Thr-GGU) A37 N6-methylase (COG1720; EC 2.1.1.-): TM_RS00950 (WP_004082829.1, 143 aa)
- TruA, tRNA-U38,U39,U40 pseudouridine synthase TruA (COG0101; EC 5.4.99.12): TM_RS07990 (WP_004081995.1, 245 aa)
  uridine(38/39/40) in tRNA = pseudouridine(38/39/40) in tRNA
- TruB, tRNA-U55 pseudouridine synthase TruB (COG0130; EC 5.4.99.25): TM_RS04385 (WP_004080766.1, 309 aa)
  uridine(55) in tRNA = pseudouridine(55) in tRNA
- Tyw1, Wyosine [tRNA(Phe)-imidazoG37] synthetase (COG0731; EC 4.1.3.44): TM_RS06540 (WP_227738396.1, 332 aa)
  N(1)-methylguanosine(37) in tRNA(Phe) + pyruvate + S-adenosyl-L-methionine = 4-demethylwyosine(37) in tRNA(Phe) + 5'-deoxyadenosine + L-methionine + CO2 + H2O
Not found in this genome: MiaE (COG4445), TcdA (COG1179), Bud32 (COG3642), Pcc1 (COG2892), Trm11 (COG1041), MnmC (COG4121), QueC (COG0603), QueG (COG1600), CCA1 (COG1746), Cgi121 (COG1617), Pus10 (COG1258), SEN2 (COG1676), SelU (COG2603), TadA (COG0590), Tan1 (COG1818), Thg1 (COG4021), TiaS (COG1571), TmcA (COG1444), Trl1 (COG5324), Trm5 (COG2520), Trm7 (COG0293), TrmJ (COG0565), Dcm (COG0270), CmoB (COG0500), TrmK (COG2384), TrmL (COG0219), TrmR (COG4122), TrmY (COG1901), Trm1 (COG1867), Trm10 (COG2419), Trm14 (COG0116), TruD (COG0585), Tyw3 (COG1590),  (COG2117)

Pathway or system: tRNA modification.
